A KEGG organism pathway
Organism: Candidatus Korarchaeum cryptofilum (Prokaryotes > Archaea > Thermoproteota > Korarchaeum)
The steps and any description are KEGG's general ones. This genome's genes are matched to them by orthology.
Only part of this genome's gene assignments is listed here.

Reaction sequence 1 (genes listed for only part of it)
Step 1: Glycine + Lipoylprotein <=> [Protein]-S8-aminomethyldihydrolipoyllysine + CO2 (R03425, EC 1.4.4.2). Catalysed by glycine cleavage system P protein (glycine dehydrogenase) subunit 1: Kcr_0601, Kcr_1442; glycine cleavage system P protein (glycine dehydrogenase) subunit 2: Kcr_0602, Kcr_1443.
Step 2: [Protein]-S8-aminomethyldihydrolipoyllysine + Tetrahydrofolate <=> Dihydrolipoylprotein + 5,10-Methylenetetrahydrofolate + Ammonia (R04125, EC 2.1.2.10). Catalysed by glycine cleavage system T protein (aminomethyltransferase): Kcr_1186.
Step 3: Dihydrolipoylprotein <=> Lipoylprotein. Reaction R03815.
Step 4: From the substrate of step 2: Glycine + Tetrahydrofolate => Ammonia + 5,10-Methylenetetrahydrofolate. Glycine + Tetrahydrofolate + NAD+ <=> 5,10-Methylenetetrahydrofolate + Ammonia + CO2 + NADH + H+ (R01221, EC 1.4.1.27). Catalysed by glycine cleavage system P protein (glycine dehydrogenase) subunit 1: Kcr_0601, Kcr_1442; glycine cleavage system P protein (glycine dehydrogenase) subunit 2: Kcr_0602, Kcr_1443; glycine cleavage system T protein (aminomethyltransferase): Kcr_1186; glycine cleavage system H protein: Kcr_1428.

Further reactions
[Glycine cleavage system H]-N6-octanoyl-L-lysine <=> Dihydrolipoylprotein (R12691). Catalysed by lipoyl synthase: Kcr_0015; lipoyl synthase: Kcr_0014.
(R)-Lipoate => Lipoyl-AMP. ATP + (R)-Lipoate <=> Diphosphate + Lipoyl-AMP (R07770, EC 6.3.1.20). Catalysed by lipoate---protein ligase: Kcr_0580, Kcr_0581.
Octanoic acid => [Lipoyl-carrier protein E2]-N6-octanoyl-L-lysine. ATP + Octanoic acid + Lipoyl-carrier protein E2 <=> [Lipoyl-carrier protein E2]-N6-octanoyl-L-lysine + AMP + Diphosphate (R12429, EC 6.3.1.20). Catalysed by lipoate---protein ligase: Kcr_0580, Kcr_0581.
(R)-Lipoate => Lipoylprotein. ATP + (R)-Lipoate + Glycine cleavage system H <=> Lipoylprotein + AMP + Diphosphate (R12433, EC 6.3.1.20). Catalysed by lipoate---protein ligase: Kcr_0580, Kcr_0581.
Dihydrolipoate => Dihydrolipoyl-AMP. ATP + Dihydrolipoate <=> Dihydrolipoyl-AMP + Diphosphate (R12434). Catalysed by lipoate---protein ligase: Kcr_0580, Kcr_0581.
(R)-Lipoate => Enzyme N6-(lipoyl)lysine. ATP + (R)-Lipoate + Lipoyl-carrier protein E2 <=> Enzyme N6-(lipoyl)lysine + AMP + Diphosphate (R12449, EC 6.3.1.20). Catalysed by lipoate---protein ligase: Kcr_0580, Kcr_0581.

This pathway is Lipoic acid metabolism - Candidatus Korarchaeum cryptofilum.
KEGG pathway kcr00785
Class: Metabolism > Metabolism of cofactors and vitamins

Modules complete in this genome
Pyruvate oxidation, pyruvate => acetyl-CoA (M00307)
